Organism: Micromonospora kangleipakensis. Proteins placed by automatic annotation (unreviewed entries).

Sub-pathway: UDP from UMP (UMPK route)
Step 1 of 1: UMP kinase (EC 2.7.4.22). Genes: pyrH (EV384_2422, A0A4V2GCZ3)
  UMP + ATP = UDP + ADP [RHEA:24400]

Sub-pathway: CTP from UDP
Step 2 of 2: CTP synthase (glutamine hydrolyzing) (EC 6.3.4.2). Genes: pyrG (EV384_3369, A0A4Q8BCM1)
  UTP + L-glutamine + ATP + H2O = CTP + L-glutamate + ADP + phosphate + 2 H(+) [RHEA:26426]
  L-glutamine + H2O = L-glutamate + NH4(+) [RHEA:15889]
  UTP + NH4(+) + ATP = CTP + ADP + phosphate + 2 H(+) [RHEA:16597]

Pathway: CTP biosynthesis via de novo pathway (pyrimidine metabolism) in Micromonospora kangleipakensis.
